One subsystem of Path2Models BMID000000140827, a genome-scale metabolic model of Sulfurovum sp. (strain NBC37-1): 1 reaction and 1 gene.
The model assigns no subsystems; reactions are grouped by the KEGG pathway of their KEGG reaction, so a group may be only a fragment of its pathway. Arrows are two-way because the pipeline did not curate directions.

1. UDP-glucose:NAD+ 6-oxidoreductase, EC 1.1.1.22
   H2O + UDP-D-glucose(2-) + 2 NAD(+) ⇌ 3 H(+) + 2 NADH(2-) + UDP-alpha-D-glucuronate(3-)  (intracellular)
   Genes: MetaCyc_GH25_1577_MONOMER

Subsystem: Ascorbate and aldarate metabolism